# Protein biosynthesis > organelle machinery > plastidial ribosome > large ribosomal subunit proteome

Organism: Solanum lycopersicum
Source: MapMan bin assignment (PLAZA 5.0)

Protein biosynthesis > organelle machinery > plastidial ribosome > large ribosomal subunit proteome > component psRPL1 (1):
LOC101256124

Protein biosynthesis > organelle machinery > plastidial ribosome > large ribosomal subunit proteome > component psRPL12 (2):
LOC101252943, LOC101253247

Protein biosynthesis > organelle machinery > plastidial ribosome > large ribosomal subunit proteome > component psRPL13 (2):
- LOC101244642 (50S ribosomal protein L13, chloroplastic)
- Solyc07g062190.4

Protein biosynthesis > organelle machinery > plastidial ribosome > large ribosomal subunit proteome > component psRPL14 (4):
- Solyc00g500031.1
- Solyc00g500076.1
- Solyc00g500155.1
- Solyc09g050064.1

Protein biosynthesis > organelle machinery > plastidial ribosome > large ribosomal subunit proteome > component psRPL15 (1):
LOC101255295

Protein biosynthesis > organelle machinery > plastidial ribosome > large ribosomal subunit proteome > component psRPL17 (2):
- LOC101266952 (large ribosomal subunit protein bL17c)
- LOC101267247 (large ribosomal subunit protein bL17c)

Protein biosynthesis > organelle machinery > plastidial ribosome > large ribosomal subunit proteome > component psRPL18 (2):
- LOC101249357 (uncharacterized LOC101249357)
- LOC101250874 (50S ribosomal protein L18, chloroplastic)

Protein biosynthesis > organelle machinery > plastidial ribosome > large ribosomal subunit proteome > component psRPL19 (1):
- LOC101245574 (large ribosomal subunit protein bL19cy)

Protein biosynthesis > organelle machinery > plastidial ribosome > large ribosomal subunit proteome > component psRPL20 (4):
Solyc11g063440.3, Solyc11g063720.1, Solyc00g180440.1, Solyc11g063660.1

Protein biosynthesis > organelle machinery > plastidial ribosome > large ribosomal subunit proteome > component psRPL21 (1):
LOC101250811

Protein biosynthesis > organelle machinery > plastidial ribosome > large ribosomal subunit proteome > component psRPL22 (1):
Solyc00g500034.1

Protein biosynthesis > organelle machinery > plastidial ribosome > large ribosomal subunit proteome > component psRPL24 (1):
LOC101261433

Protein biosynthesis > organelle machinery > plastidial ribosome > large ribosomal subunit proteome > component psRPL27 (1):
- Solyc11g068820.3

Protein biosynthesis > organelle machinery > plastidial ribosome > large ribosomal subunit proteome > component psRPL28 (1):
- LOC101258785 (large ribosomal subunit protein bL28c)

Protein biosynthesis > organelle machinery > plastidial ribosome > large ribosomal subunit proteome > component psRPL29 (2):
- LOC101244648 (large ribosomal subunit protein uL29c-like)
- Solyc06g072470.4

Protein biosynthesis > organelle machinery > plastidial ribosome > large ribosomal subunit proteome > component psRPL31 (1):
Solyc04g080630.4

Protein biosynthesis > organelle machinery > plastidial ribosome > large ribosomal subunit proteome > component psRPL32 (1):
- Solyc03g013610.1

Protein biosynthesis > organelle machinery > plastidial ribosome > large ribosomal subunit proteome > component psRPL33 (1):
rpl33

Protein biosynthesis > organelle machinery > plastidial ribosome > large ribosomal subunit proteome > component psRPL34 (1):
- LOC101259190 (large ribosomal subunit protein bL34c)

Protein biosynthesis > organelle machinery > plastidial ribosome > large ribosomal subunit proteome > component psRPL3 (1):
- LOC101247532 (large ribosomal subunit protein uL3c)

Protein biosynthesis > organelle machinery > plastidial ribosome > large ribosomal subunit proteome > component psRPL35 (1):
- LOC101252000 (large ribosomal subunit protein bL35c)

Protein biosynthesis > organelle machinery > plastidial ribosome > large ribosomal subunit proteome > component psRPL36 (1):
- Solyc12g035850.1

Protein biosynthesis > organelle machinery > plastidial ribosome > large ribosomal subunit proteome > component psPSRP5 (2):
- LOC101252938 (plastid-specific 50S ribosomal protein 5-like)
- LOC101259205 (large ribosomal subunit protein cL37 alpha)

Protein biosynthesis > organelle machinery > plastidial ribosome > large ribosomal subunit proteome > component psPSRP6 (1):
LOC101246627

Protein biosynthesis > organelle machinery > plastidial ribosome > large ribosomal subunit proteome > component psRPL4 (1):
- LOC101254712 (large ribosomal subunit protein uL4c)

Protein biosynthesis > organelle machinery > plastidial ribosome > large ribosomal subunit proteome > component psRPL5 (1):
- LOC101250331 (large ribosomal subunit protein uL5c)

Protein biosynthesis > organelle machinery > plastidial ribosome > large ribosomal subunit proteome > component psRPL6 (1):
LOC101248086

Protein biosynthesis > organelle machinery > plastidial ribosome > large ribosomal subunit proteome > component psRPL9 (1):
LOC101262888

Protein biosynthesis > organelle machinery > plastidial ribosome > large ribosomal subunit proteome > component psRPL10 or mtRPL10 (1):
- LOC101256669 (large ribosomal subunit protein uL10c)

Protein biosynthesis > organelle machinery > plastidial ribosome > large ribosomal subunit proteome > component psRPL11 (1):
LOC101259181

Identifier: 17.7.2.1
Parent bin: Protein biosynthesis > organelle machinery > plastidial ribosome
Child terms with annotated genes: Protein biosynthesis > organelle machinery > plastidial ribosome > large ribosomal subunit proteome > component psRPL1 (1); Protein biosynthesis > organelle machinery > plastidial ribosome > large ribosomal subunit proteome > component psRPL12 (2); Protein biosynthesis > organelle machinery > plastidial ribosome > large ribosomal subunit proteome > component psRPL13 (2); Protein biosynthesis > organelle machinery > plastidial ribosome > large ribosomal subunit proteome > component psRPL14 (4); Protein biosynthesis > organelle machinery > plastidial ribosome > large ribosomal subunit proteome > component psRPL15 (1); Protein biosynthesis > organelle machinery > plastidial ribosome > large ribosomal subunit proteome > component psRPL17 (2); Protein biosynthesis > organelle machinery > plastidial ribosome > large ribosomal subunit proteome > component psRPL18 (2); Protein biosynthesis > organelle machinery > plastidial ribosome > large ribosomal subunit proteome > component psRPL19 (1); Protein biosynthesis > organelle machinery > plastidial ribosome > large ribosomal subunit proteome > component psRPL20 (4); Protein biosynthesis > organelle machinery > plastidial ribosome > large ribosomal subunit proteome > component psRPL21 (1); Protein biosynthesis > organelle machinery > plastidial ribosome > large ribosomal subunit proteome > component psRPL22 (1); Protein biosynthesis > organelle machinery > plastidial ribosome > large ribosomal subunit proteome > component psRPL24 (1); Protein biosynthesis > organelle machinery > plastidial ribosome > large ribosomal subunit proteome > component psRPL27 (1); Protein biosynthesis > organelle machinery > plastidial ribosome > large ribosomal subunit proteome > component psRPL28 (1); Protein biosynthesis > organelle machinery > plastidial ribosome > large ribosomal subunit proteome > component psRPL29 (2); Protein biosynthesis > organelle machinery > plastidial ribosome > large ribosomal subunit proteome > component psRPL31 (1); Protein biosynthesis > organelle machinery > plastidial ribosome > large ribosomal subunit proteome > component psRPL32 (1); Protein biosynthesis > organelle machinery > plastidial ribosome > large ribosomal subunit proteome > component psRPL33 (1); Protein biosynthesis > organelle machinery > plastidial ribosome > large ribosomal subunit proteome > component psRPL34 (1); Protein biosynthesis > organelle machinery > plastidial ribosome > large ribosomal subunit proteome > component psRPL3 (1); Protein biosynthesis > organelle machinery > plastidial ribosome > large ribosomal subunit proteome > component psRPL35 (1); Protein biosynthesis > organelle machinery > plastidial ribosome > large ribosomal subunit proteome > component psRPL36 (1); Protein biosynthesis > organelle machinery > plastidial ribosome > large ribosomal subunit proteome > component psPSRP5 (2); Protein biosynthesis > organelle machinery > plastidial ribosome > large ribosomal subunit proteome > component psPSRP6 (1); Protein biosynthesis > organelle machinery > plastidial ribosome > large ribosomal subunit proteome > component psRPL4 (1); Protein biosynthesis > organelle machinery > plastidial ribosome > large ribosomal subunit proteome > component psRPL5 (1); Protein biosynthesis > organelle machinery > plastidial ribosome > large ribosomal subunit proteome > component psRPL6 (1); Protein biosynthesis > organelle machinery > plastidial ribosome > large ribosomal subunit proteome > component psRPL9 (1); Protein biosynthesis > organelle machinery > plastidial ribosome > large ribosomal subunit proteome > component psRPL10 or mtRPL10 (1); Protein biosynthesis > organelle machinery > plastidial ribosome > large ribosomal subunit proteome > component psRPL11 (1)
